DAO
Organism: Homo sapiens
Evidence: text mining, prediction, high-throughput screens or automatic expansion of pathway diagrams; not curated as such by hand
Identifier: P14920
Protein name: D-amino-acid oxidase

Text-mined or predicted regulation:
Transcription factors without a cited paper, each regulates transcription of DAO: CEBPA, E2F1, FOXA1, HNF4A, SPI1, STAT1 [PAZAR, DoRothEA confidence D]; CTCF [HOCOMOCO, JASPAR, PAZAR, DoRothEA confidence C]; TFAP2C [JASPAR, PAZAR, DoRothEA confidence C]